One subsystem of EMBL GEMs Weissella ceti WS105, a genome-scale metabolic model of Weissella ceti WS105: 22 reactions and 21 genes.
The model file names no subsystems; reactions are grouped by the subsystem or pathway that their identifiers have in BiGG, VMH, KEGG or MetaCyc, so a group may be only a fragment of its pathway.

reaction | equation | compartment | EC | gene rule | PMID
Phosphoribosylaminoimidazole carboxylase (mutase rxn) | 5-amino-1-(5-phospho-D-ribosyl)imidazole-4-carboxylate ⇌ 5-phosphoribosyl-5-carboxyaminoimidazole | cytosol | 5.4.99.18 | WP_009496497.1 | -
Aspartate carbamoyltransferase | L-Aspartate + Carbamoyl phosphate → N-Carbamoyl-L-aspartate + H+ + Phosphate | cytosol | 2.1.3.2 | WP_009495417.1 | -
Dihydroorotase | (S)-Dihydroorotate + H2O ⇌ N-Carbamoyl-L-aspartate + H+ | cytosol | 3.5.2.3 | WP_038528062.1 | -
CTP synthase (glutamine) | ATP + L-Glutamine + H2O + UTP → ADP + CTP + L-Glutamate + 2 H+ + Phosphate | cytosol | 6.3.4.2 | WP_009495686.1 | -
Dihydoorotic acid dehydrogenase  irreversible | (S)-Dihydroorotate + O2 → Hydrogen peroxide + Orotate | cytosol | 1.3.99.11 | WP_009496342.1 | -
Orotate phosphoribosyltransferase | Orotidine 5'-phosphate + Diphosphate ⇌ Orotate + 5-Phospho-alpha-D-ribose 1-diphosphate | cytosol | 2.4.2.10 | WP_009495407.1 | -
Glutamine phosphoribosyldiphosphate amidotransferase | L-Glutamine + H2O + 5-Phospho-alpha-D-ribose 1-diphosphate → L-Glutamate + Diphosphate + 5-Phospho-beta-D-ribosylamine | cytosol | 2.4.2.14 | WP_038528405.1 | -
Phosphoribosylglycinamide synthase | ATP + Glycine + 5-Phospho-beta-D-ribosylamine ⇌ ADP + N1-(5-Phospho-D-ribosyl)glycinamide + H+ + Phosphate | cytosol | 6.3.4.13 | WP_009765231.1 | -
Phosphoribosylglycinamide formyltransferase | 10-Formyltetrahydrofolate + N1-(5-Phospho-D-ribosyl)glycinamide ⇌ N2-Formyl-N1-(5-phospho-D-ribosyl)glycinamide + H+ + 5,6,7,8-Tetrahydrofolate | cytosol | 2.1.2.2 | WP_009765229.1 | -
Phosphoribosylaminoimidazolecarboxamide formyltransferase | 10-Formyltetrahydrofolate + 5-Amino-1-(5-Phospho-D-ribosyl)imidazole-4-carboxamide ⇌ 5-Formamido-1-(5-phospho-D-ribosyl)imidazole-4-carboxamide + 5,6,7,8-Tetrahydrofolate | cytosol | 2.1.2.3 | WP_009765230.1 | -
Orotidine-5'-phosphate decarboxylase | H+ + Orotidine 5'-phosphate → CO2 + UMP | cytosol | 4.1.1.23 | WP_009495409.1 | -
Phosphoribosylaminoimidazole synthase | ATP + 2-(Formamido)-N1-(5-phospho-D-ribosyl)acetamidine → ADP + 5-amino-1-(5-phospho-D-ribosyl)imidazole + 2 H+ + Phosphate | cytosol | 6.3.3.1 | WP_009765228.1 | -
Phosphoribosylaminoimidazole carboxylase | 5-amino-1-(5-phospho-D-ribosyl)imidazole + ATP + Bicarbonate → 5-phosphoribosyl-5-carboxyaminoimidazole + ADP + H+ + Phosphate | cytosol | 6.3.4.18 | WP_038528408.1 | -
Phosphoribosylaminoimidazolesuccinocarboxamide synthase | 5-amino-1-(5-phospho-D-ribosyl)imidazole-4-carboxylate + L-Aspartate + ATP → (S)-2-[5-Amino-1-(5-phospho-D-ribosyl)imidazole-4-carboxamido]succinate + ADP + H+ + Phosphate | cytosol | 6.3.2.6 | WP_009765223.1 | -
Adenylosuccinate lyase | (S)-2-[5-Amino-1-(5-phospho-D-ribosyl)imidazole-4-carboxamido]succinate ⇌ 5-Amino-1-(5-Phospho-D-ribosyl)imidazole-4-carboxamide + Fumarate | cytosol | 4.3.2.2 | WP_009496292.1 | -
Adenylsuccinate lyase | N6-(1,2-Dicarboxyethyl)-AMP ⇌ AMP + Fumarate | cytosol | 4.3.2.2 | WP_009496292.1 | -
Fumarate dependent DHORD | (S)-Dihydroorotate + Fumarate → Orotate + Succinate | cytosol | 1.3.98.1 | WP_009496342.1 | -
Adenylosuccinate synthase | L-Aspartate + GTP + IMP → N6-(1,2-Dicarboxyethyl)-AMP + GDP + 2 H+ + Phosphate | cytosol | 6.3.4.4 | WP_009495601.1 | -
Guanylate kinase  GMPdATP | DATP + GMP ⇌ DADP + GDP | cytosol | 2.7.4.8 | WP_009496080.1 or WP_038528011.1 | -
GMP reductase | GMP + 2 H+ + NADPH → IMP + NADP+ + Ammonium | cytosol | 1.7.1.7 | WP_009495550.1 | -
IMP dehydrogenase | H2O + IMP + NAD+ → H+ + NADH + Xanthosine 5'-phosphate | cytosol | 1.1.1.205 | WP_009764973.1 | -
GMP synthase | ATP + L-Glutamine + H2O + Xanthosine 5'-phosphate → AMP + L-Glutamate + GMP + 2 H+ + Diphosphate | cytosol | 6.3.5.2 | WP_009765194.1 | -

Genes: WP_009496292.1, WP_009495601.1, WP_009765230.1, WP_038528408.1, WP_009496497.1, WP_009495417.1, WP_009495686.1, WP_009496342.1, WP_038528062.1, WP_009765229.1, WP_009496080.1, WP_038528011.1, WP_038528405.1, WP_009495550.1, WP_009765194.1, WP_009764973.1, WP_009495409.1, WP_009495407.1, WP_009765231.1, WP_009765228.1, WP_009765223.1

Subsystem: Purine and Pyrimidine Biosynthesis